Lysine metabolism in Alistipes onderdonkii ERR1204041
Subsystem of AGORA2 Alistipes onderdonkii ERR1204041, a genome-scale metabolic model of Alistipes onderdonkii ERR1204041, version 2.01. It holds 5 reactions and 4 genes.

- LL-2,6-Diaminoheptanedioate <-> meso-2,6-Diaminoheptanedioate in the cytosol. diaminopimelate epimerase (EC 5.1.1.7), encoded by ERR1204041.contigs.RAST.CDS.732. MetaNetX MNXR1432.
- meso-2,6-Diaminoheptanedioate + H+ -> CO2 + L-lysine in the cytosol. diaminopimelate decarboxylase (EC 4.1.1.20), encoded by ERR1204041.contigs.RAST.CDS.2569. MetaNetX MNXR1430.
- L-lysine <-> (3S)-3,6-Diaminohexanoate in the cytosol. Lysine 2,3-aminomutase (EC 5.4.3.2), encoded by ERR1204041.contigs.RAST.CDS.1790. MetaNetX MNXR3345.
- L-2-Amino-6-oxopimelate -> H2O + H+ + 2,3,4,5-Tetrahydrodipicolinate in the cytosol. L-2-Amino-6-oxopimelate conversion to 2,3,4,5-Tetrahydrodipicolinate (spontaneous), no gene assigned. MetaNetX MNXR15641.
- H2O + Succinyl-CoA + 2,3,4,5-Tetrahydrodipicolinate -> CoA + N-Succinyl-2-L-amino-6-oxoheptanedioate in the cytosol. tetrahydrodipicolinate succinylase (EC 2.3.1.117), encoded by ERR1204041.contigs.RAST.CDS.1829. MetaNetX MNXR5036.